NAD biosynthesis in Eubacterium callanderi KIST612

Genome GCF_000152245.2 (Clostridia); 7 of 9 orthologous groups present.

- NadB, Aspartate oxidase (COG0029; EC 1.4.3.16): ELI_RS13580 (WP_013381381.1, 432 aa)
- NadA, Quinolinate synthase (COG0379; EC 2.5.1.72): ELI_RS13585 (WP_013381382.1, 302 aa)
- NadC, Nicotinate-nucleotide pyrophosphorylase (COG0157; EC 2.4.2.19): ELI_RS13575 (WP_013381380.1, 286 aa)
- PncB, Nicotinate phosphoribosyltransferase (COG1488; EC 6.3.4.21): ELI_RS18465 (WP_013382376.1, 477 aa)
- NadD, Nicotinate mononucleotide adenylyltransferase (COG1057; EC 2.7.7.18): ELI_RS07395 (WP_013379993.1, 209 aa)
- NadE, NAD+ synthase (COG0171; EC 6.3.1.5): ELI_RS18345 (WP_041689940.1, 649 aa)
- PncC, Nicotinamide mononucleotide deamidase (COG1546; EC 3.5.1.42): ELI_RS09015 (WP_013380373.1, 413 aa)
Not found in this genome: NadR (COG1056), NadR3 (COG3172)
